EMBL GEMs Corynebacterium halotolerans YIM 70093 DSM 44683: Valine, leucine and isoleucine degradation
Organism: Corynebacterium halotolerans YIM 70093 DSM 44683
4 reactions and 3 genes.
The model file names no subsystems; reactions are grouped by the subsystem or pathway that their identifiers have in BiGG, VMH, KEGG or MetaCyc, so a group may be only a fragment of its pathway.

reaction | equation | compartment | EC | gene rule | PMID
ECOAH12: 3-hydroxyacyl-CoA dehydratase (3-hydroxyisobutyryl-CoA) (mitochondria) | H2O + 2-Methylprop-2-enoyl-CoA => (S)-3-Hydroxyisobutyryl-CoA | cytosol | 4.2.1.17 | - | -
ECOAH9ir: 2 Methylprop 2 enoyl CoA  2 Methylbut 2 enoyl CoA | H2O + Trans-2-Methylbut-2-enoyl-CoA <=> (S)-3-Hydroxy-2-methylbutyryl-CoA | cytosol | 4.2.1.17 | WP_015402142.1 or WP_015402144.1 | -
HACD9: 3 hydroxyacyl CoA dehydrogenase  2 Methylacetoacetyl CoA | NAD+ + (S)-3-Hydroxy-2-methylbutyryl-CoA <=> H+ + NADH + 2-Methyl-3-acetoacetyl-CoA | cytosol | 1.1.1.35 | - | -
MACCOAT: 2-Methylacetyl-CoA thiolase | CoA + 2-Methyl-3-acetoacetyl-CoA => Acetyl-CoA + Propanoyl-CoA | cytosol | 2.3.1.9 | WP_015401626.1 | -